Organism: Fodinibius sediminis. Proteins placed by automatic annotation (unreviewed entries).

Sub-pathway: L-homocysteine from O-succinyl-L-homoserine
Step 1 of 1. Genes: metZ (SAMN06265218_104171, A0A521BXX8)
  O-succinyl-L-homoserine + hydrogen sulfide = L-homocysteine + succinate [RHEA:27826]

Sub-pathway: L-homoserine from L-aspartate
Step 1 of 3: aspartate kinase (EC 2.7.2.4). Genes: SAMN06265218_108136 (A0A521D4J2)
  L-aspartate + ATP = 4-phospho-L-aspartate + ADP [RHEA:23776]
Step 1 of 3: aspartate kinase (EC 2.7.2.4); homoserine dehydrogenase (EC 1.1.1.3). Genes: SAMN06265218_10559 (A0A521C7F0), SAMN06265218_105225 (A0A521CB59)
  L-aspartate + ATP = 4-phospho-L-aspartate + ADP [RHEA:23776]
  L-homoserine + NAD(+) = L-aspartate 4-semialdehyde + NADH + H(+) [RHEA:15757]
  L-homoserine + NADP(+) = L-aspartate 4-semialdehyde + NADPH + H(+) [RHEA:15761]

Sub-pathway: L-methionine from L-homocysteine (MetE route)
Step 1 of 1: 5-methyltetrahydropteroyltriglutamate--homocysteine S-methyltransferase (EC 2.1.1.14). Genes: metE (SAMN06265218_11845, A0A521ER64)
  5-methyltetrahydropteroyltri-L-glutamate + L-homocysteine = tetrahydropteroyltri-L-glutamate + L-methionine [RHEA:21196]

Sub-pathway: L-methionine from L-homocysteine (MetH route)
Step 1 of 1: methionine synthase (EC 2.1.1.13). Genes: SAMN06265218_12053 (A0A521EYY5)
  (6S)-5-methyl-5,6,7,8-tetrahydrofolate + L-homocysteine = (6S)-5,6,7,8-tetrahydrofolate + L-methionine [RHEA:11172]

Sub-pathway: O-acetyl-L-homoserine from L-homoserine
Step 1 of 1: homoserine O-acetyltransferase (EC 2.3.1.31). Genes: metXA (SAMN06265218_10560, A0A521C5R1)
  L-homoserine + acetyl-CoA = O-acetyl-L-homoserine + CoA [RHEA:13701]

Not placed at a step:
Other members. Genes: SAMN06265218_10492 (A0A521BW38)

Pathway: L-methionine biosynthesis via de novo pathway (amino-acid biosynthesis) in Fodinibius sediminis.
